Protein translocation > nucleus > nucleocytoplasmic transport > nuclear pore complex (NPC) > nuclear basket > nucleoporin (NUP1/NUP136)
Lotus japonicus, MapMan bin assignment (PLAZA 5.0)

Identifier: 23.5.1.1.5.3
Parent bin: Protein translocation > nucleus > nucleocytoplasmic transport > nuclear pore complex (NPC) > nuclear basket

Genes assigned to this bin (2):
- Lj5g0009221
- Lj6g0024518
